AGORA2 Vagococcus fluvialis DSM 5731: Pyruvate metabolism
Organism: Vagococcus fluvialis DSM 5731
22 reactions and 35 genes.

1. aldehyde dehydrogenase (aminoacetaldehyde, nad[c]), EC 1.2.1.3
   Aminoacetaldehyde + H2O + NAD+ <-> Glycine + 2 H+ + NADH  (cytosol)
   Genes: DFR54_RS05910 or DFR54_RS01530
   MetaNetX MNXR27865

2. acetaldehyde dehydrogenase (acetylating), EC 1.2.1.10
   Acetaldehyde + CoA + NAD+ <-> Acetyl-CoA + H+ + NADH  (cytosol)
   Genes: adhE or DFR54_RS06190 or DFR54_RS06250 or DFR54_RS09300 or adhE
   MetaNetX MNXR353

3. Acetyl-CoA:carbon-dioxide ligase (ADP-forming), EC 6.4.1.2
   Acetyl-CoA + Carboxybiotin-carboxyl-carrier protein -> Holocarboxylase (biotin covalent bound to Lys residue of apoC) + Malonyl-CoA  (cytosol)
   Genes: accD and DFR54_RS08180
   MetaNetX MNXR48676

4. Pyruvate-flavodoxin oxidoreductase (EC 1.2.7.-), EC 1.2.7.1
   Acetyl-CoA + CO2 + Reduced ferredoxin <-> CoA + Oxidized ferredoxin + H+ + Pyruvate  (cytosol)
   Genes: nifJ or nifJ
   MetaNetX MNXR84837

5. D-Lactate Dehydrogenase, EC 1.1.1.28
   D-lactate + NAD+ <-> H+ + NADH + Pyruvate  (cytosol)
   Genes: DFR54_RS02250 or DFR54_RS00495
   Rhea 16372; KEGG R00704; MetaNetX MNXR101037

6. pyruvate formate lyase, EC 2.3.1.54
   CoA + Pyruvate -> Acetyl-CoA + Formate  (cytosol)
   Genes: (pflB or cutC) or (pflA or cutD)
   MetaNetX MNXR4175

7. phosphotransacetylase, EC 2.3.1.8
   Acetyl-CoA + phosphate <-> Acetyl phosphate + CoA  (cytosol)
   Genes: pta
   MetaNetX MNXR4502

8. acetate kinase, EC 2.7.2.1
   Acetate + ATP <-> Acetyl phosphate + ADP  (cytosol)
   Genes: DFR54_RS05055
   MetaNetX MNXR390

9. acylphosphatase (2), EC 3.6.1.7
   Acetyl phosphate + H2O -> Acetate + H+ + phosphate  (cytosol)
   Genes: DFR54_RS08080
   MetaNetX MNXR461

10. pyruvate oxidase, EC 1.2.3.3
   H+ + O2 + phosphate + Pyruvate -> Acetyl phosphate + CO2 + Hydrogen peroxide  (cytosol)
   Genes: spxB
   MetaNetX MNXR4372

11. alcohol dehydrogenase (glycerol), EC 1.1.1.1
   D-Glyceraldehyde + H+ + NADH <-> Glycerol + NAD+  (cytosol)
   Genes: DFR54_RS06215 or adhE or DFR54_RS03955 or DFR54_RS09280 or adhE or DFR54_RS12100
   MetaNetX MNXR68334

12. alcohol dehydrogenase (butanol), EC 1.1.1.-
   butanol + NAD+ <-> Butanal + H+ + NADH  (cytosol)
   Genes: DFR54_RS12340 and unknown gene
   MetaNetX MNXR15352

13. Dihydroxyacetone phosphotransferase, EC 2.7.1.121
   glycerone + Phosphoenolpyruvate -> Dihydroxyacetone phosphate + Pyruvate  (cytosol)
   Genes: dhaM or dhaM or dhaL or (dhaK or DFR54_RS03265)
   MetaNetX MNXR1539

14. Methylglyoxal Synthase, EC 4.2.3.3
   Dihydroxyacetone phosphate -> methylglyoxal + phosphate  (cytosol)
   Genes: DFR54_RS04795
   Rhea 17940; KEGG R01016; MetaNetX MNXR101551

15. Lactoylglutathione Lyase, EC 4.4.1.5
   Reduced glutathione + methylglyoxal -> (R)-S-lactoylglutathionate(1-)  (cytosol)
   Genes: gloA
   Rhea 19072; KEGG R02530; MetaNetX MNXR100355

16. Hydroxyacylglutathione Hydrolase, EC 3.1.2.6
   H2O + (R)-S-lactoylglutathionate(1-) -> Reduced glutathione + H+ + D-lactate  (cytosol)
   Genes: DFR54_RS01305
   Rhea 25248; KEGG R01736; MetaNetX MNXR100353

17. D-Lactate dehydrogenase irreversible, EC 1.1.2.4, 1.1.2.5
   2 Ferricytochrome c + D-lactate -> 2 Ferrocytochrome C + 2 H+ + Pyruvate  (cytosol)
   Genes: DFR54_RS02250 or DFR54_RS00495
   MetaNetX MNXR68632

18. D-lactate dehydrogenase, EC 1.1.2.4
   D-lactate + Ubiquinone-8 -> Pyruvate + Ubiquinol-8  (cytosol)
   Genes: DFR54_RS00495 or DFR54_RS02250
   MetaNetX MNXR69308

19. L-Lactate dehydrogenase, irreversible
   2 Ferricytochrome c + L-lactate -> 2 Ferrocytochrome C + 2 H+ + Pyruvate  (cytosol)
   Genes: DFR54_RS11625 or DFR54_RS12910

20. L-Lactate dehydrogenase (ubiquinone), EC 1.1.2.3
   L-lactate + Ubiquinone-8 -> Pyruvate + Ubiquinol-8  (cytosol)
   Genes: DFR54_RS11625 or DFR54_RS12910
   MetaNetX MNXR55668

21. L-Lactate dehydrogenase (menaquinone), EC 1.1.2.3
   L-lactate + Menaquinone 8 -> Menaquinol 8 + Pyruvate  (cytosol)
   Genes: DFR54_RS12910 or DFR54_RS11625
   MetaNetX MNXR69304

22. Malic Enzyme (NADP), EC 1.1.1.40
   L-malate + NADP+ -> CO2 + NADPH + Pyruvate  (cytosol)
   Genes: DFR54_RS00890 or DFR54_RS12555
   Rhea 18256; KEGG R00216; MetaNetX MNXR101443